FAD biosynthesis in Porphyromonas loveana

Class: Cofactor biosynthesis. Proteins placed by automatic annotation (unreviewed entries).

Sub-pathway: FAD from FMN
Step 1 of 1: FAD synthase (EC 2.7.7.2); riboflavin kinase (EC 2.7.1.26). Genes: C7382_10453 (A0A2U1FKU8)
  FMN + ATP + H(+) = FAD + diphosphate [RHEA:17237]
  riboflavin + ATP = FMN + ADP + H(+) [RHEA:14357]
